Glyoxylate cycle in Sagittula marina

Class: Carbohydrate metabolism. Proteins placed by automatic annotation (unreviewed entries).

Sub-pathway: (S)-malate from isocitrate
Step 2 of 2: malate synthase (EC 2.3.3.9). Genes: glcB (GGQ68_001600, A0A7W6DPF3)
  glyoxylate + acetyl-CoA + H2O = (S)-malate + CoA + H(+) [RHEA:18181]
